One subsystem of EMBL GEMs Vibrio tubiashii ATCC 19109, a genome-scale metabolic model of Vibrio tubiashii ATCC 19109: 75 reactions and 108 genes.
The model file names no subsystems; reactions are grouped by the subsystem or pathway that their identifiers have in BiGG, VMH, KEGG or MetaCyc, so a group may be only a fragment of its pathway.

1. 2 Phosphoglycolate transport inout via proton symport
   H+ [extracellular space] + 2-Phosphoglycolate [extracellular space] ⇌ 2-Phosphoglycolate [cytosol] + H+ [cytosol]

2. N-Acetyl-D-glucosamine transport via PEP:Pyr PTS
   Phosphoenolpyruvate [cytosol] + N-Acetyl-D-glucosamine [extracellular space] → N-Acetyl-D-glucosamine 6-phosphate [cytosol] + Pyruvate [cytosol]
   Genes: (IX91_RS01510 and nagE and ptsP) or (IX91_RS11325 and nagE and ptsI) or (IX91_RS11325 and ptsI and crr and ptsG)

3. Adenosine transport in via proton symport
   Adenosine [extracellular space] + H+ [extracellular space] → Adenosine [cytosol] + H+ [cytosol]
   Genes: IX91_RS11990

4. L-arabinose transport via ABC system, EC 3.6.3.17
   ATP [cytosol] + H2O [cytosol] + L-Arabinose [extracellular space] → ADP [cytosol] + L-Arabinose [cytosol] + H+ [cytosol] + Phosphate [cytosol]
   Genes: IX91_RS10505 and IX91_RS10500 and IX91_RS10495

5. L aspartate reversible transport via proton symport
   L-Aspartate [extracellular space] + H+ [extracellular space] ⇌ L-Aspartate [cytosol] + H+ [cytosol]
   Genes: IX91_RS16390

6. Cadminum transport out via antiport
   Cadmium [cytosol] + H+ [extracellular space] + Potassium [extracellular space] → H+ [cytosol] + Potassium [cytosol] + Cadmium [extracellular space]

7. Citrate transport in via Ni complex
   Citrate [extracellular space] + H+ [extracellular space] + Nickel [extracellular space] → Citrate [cytosol] + H+ [cytosol] + Nickel [cytosol]

8. Cobalt transport via ABC system
   ATP [cytosol] + H2O [cytosol] + Co2+ [extracellular space] → ADP [cytosol] + Co2+ [cytosol] + H+ [cytosol] + Phosphate [cytosol]
   Genes: IX91_RS21485 and IX91_RS21480

9. Cytosine transport in via proton symport
   Cytosine [extracellular space] + H+ [extracellular space] → Cytosine [cytosol] + H+ [cytosol]
   Genes: codB

10. Cytidine transport in via proton symport
   Cytidine [extracellular space] + H+ [extracellular space] → Cytidine [cytosol] + H+ [cytosol]
   Genes: IX91_RS11990

11. D-alanine transport via proton symport
   D-Alanine [extracellular space] + H+ [extracellular space] ⇌ D-Alanine [cytosol] + H+ [cytosol]
   Genes: IX91_RS03495 or IX91_RS12005

12. Dextrin transport in via proton symport
   H+ [extracellular space] + Dextrin [extracellular space] → H+ [cytosol] + Dextrin [cytosol]

13. Iron (II) transport via ABC system
   ATP [cytosol] + H2O [cytosol] + Fe2+ [extracellular space] → ADP [cytosol] + Fe2+ [cytosol] + H+ [cytosol] + Phosphate [cytosol]
   Genes: feoB or feoB or (feoB and IX91_RS04540)

14. D-fructose transport via PEP:Pyr PTS
   Phosphoenolpyruvate [cytosol] + D-Fructose [extracellular space] → D-Fructose 1-phosphate [cytosol] + Pyruvate [cytosol]
   Genes: IX91_RS05565 or IX91_RS05555 or (fruA and ptsP) or (IX91_RS05585 and IX91_RS05580) or (IX91_RS01510 and ptsP and IX91_RS05565) or (IX91_RS11325 and fruB and fruA and ptsI)

15. Fumarate reversible transport via symport
   Fumarate [extracellular space] + H+ [extracellular space] ⇌ Fumarate [cytosol] + H+ [cytosol]
   Genes: IX91_RS03785

16. Glucose-6-phosphate transport via phosphate antiport
   2 Phosphate [cytosol] + D-Glucose 6-phosphate [extracellular space] → D-Glucose 6-phosphate [cytosol] + 2 Phosphate [extracellular space]
   Genes: uhpT

17. D-glucose transport via ABC system, EC 3.6.3.17
   ATP [cytosol] + H2O [cytosol] + D-Glucose [extracellular space] → ADP [cytosol] + D-Glucose [cytosol] + H+ [cytosol] + Phosphate [cytosol]
   Genes: IX91_RS03355 and IX91_RS03360 and IX91_RS10515

18. D-gluconate transport via proton symport, reversible
   D-Gluconate [extracellular space] + H+ [extracellular space] ⇌ D-Gluconate [cytosol] + H+ [cytosol]
   Genes: IX91_RS22930

19. D-glucose transport via PEP:Pyr PTS
   Phosphoenolpyruvate [cytosol] + D-Glucose [extracellular space] → D-Glucose 6-phosphate [cytosol] + Pyruvate [cytosol]
   Genes: (IX91_RS11325 and IX91_RS22525 and ptsI and crr) or (IX91_RS11325 and ptsI and crr and ptsG)

20. L-glutamate transport via ABC system, EC 3.6.3.21
   ATP [cytosol] + H2O [cytosol] + L-Glutamate [extracellular space] → ADP [cytosol] + L-Glutamate [cytosol] + H+ [cytosol] + Phosphate [cytosol]
   Genes: IX91_RS15145 and IX91_RS21810

21. L glutamate transport via proton symport  reversible
   L-Glutamate [extracellular space] + H+ [extracellular space] ⇌ L-Glutamate [cytosol] + H+ [cytosol]
   Genes: IX91_RS16390

22. Na+/glutamate symport
   L-Glutamate [extracellular space] + Sodium [extracellular space] → L-Glutamate [cytosol] + Sodium [cytosol]
   Genes: IX91_RS06740 or gltS or IX91_RS16390

23. Glycerol 3 phosphate transport in via proton symport
   Glycerol 3-phosphate [extracellular space] + H+ [extracellular space] → Glycerol 3-phosphate [cytosol] + H+ [cytosol]
   Genes: uhpC

24. Glycine transport via ABC system
   ATP [cytosol] + H2O [cytosol] + Glycine [periplasm] → ADP [cytosol] + Glycine [cytosol] + H+ [cytosol] + Phosphate [cytosol]
   Genes: IX91_RS07175 and IX91_RS07185 and IX91_RS07180 and IX91_RS07170

25. Glycine betaine transport via proton symport, reversible
   Glycine betaine [extracellular space] + H+ [extracellular space] ⇌ Glycine betaine [cytosol] + H+ [cytosol]
   Genes: IX91_RS15935 or IX91_RS20560

26. Glycerol-3-phosphate : phosphate antiporter
   Phosphate [cytosol] + Glycerol 3-phosphate [extracellular space] → Glycerol 3-phosphate [cytosol] + Phosphate [extracellular space]
   Genes: uhpC or glpT

27. Hexadecanoate transport via proton symport
   H+ [extracellular space] + Hexadecanoate (n-C16:0) [extracellular space] → H+ [cytosol] + Hexadecanoate (n-C16:0) [cytosol]
   Genes: IX91_RS04700

28. Hexadecanoate transport via proton symport
   H+ [periplasm] + Hexadecanoate (n-C16:0) [periplasm] → H+ [cytosol] + Hexadecanoate (n-C16:0) [cytosol]
   Genes: IX91_RS18590 or IX91_RS04695 or IX91_RS04700

29. Mercury transport
   Hg2+ [extracellular space] ⇌ Hg2+ [cytosol]

30. L isoleucine reversible transport via proton symport
   H+ [extracellular space] + L-Isoleucine [extracellular space] ⇌ H+ [cytosol] + L-Isoleucine [cytosol]
   Genes: brnQ

31. Potassium transport via uniport (facilitated diffusion)
   Potassium [extracellular space] → Potassium [cytosol]
   Genes: IX91_RS05460

32. L leucine reversible transport via proton symport
   H+ [extracellular space] + L-Leucine [extracellular space] ⇌ H+ [cytosol] + L-Leucine [cytosol]
   Genes: brnQ

33. L-leucine transport in via sodium symport
   L-Leucine [periplasm] + Sodium [periplasm] ⇌ L-Leucine [cytosol] + Sodium [cytosol]
   Genes: brnQ

34. L lysine transport out via proton antiport reversible
   L-Lysine [cytosol] + H+ [extracellular space] → H+ [cytosol] + L-Lysine [extracellular space]
   Genes: IX91_RS19870

35. Malate HNa lactate antiporter
   L-Lactate [cytosol] + Sodium [cytosol] + 2 H+ [extracellular space] + L-Malate [extracellular space] → 2 H+ [cytosol] + L-Malate [cytosol] + L-Lactate [extracellular space] + Sodium [extracellular space]
   Genes: nhaC

36. L malate reversible transport via proton symport
   H+ [extracellular space] + L-Malate [extracellular space] ⇌ H+ [cytosol] + L-Malate [cytosol]
   Genes: IX91_RS03785

37. Maltose transport via ABC system, EC 3.6.3.19
   ATP [cytosol] + H2O [cytosol] + Maltose [extracellular space] → ADP [cytosol] + H+ [cytosol] + Maltose [cytosol] + Phosphate [cytosol]
   Genes: (IX91_RS03355 and IX91_RS03360 and IX91_RS10515) or (malK and malF and malG and IX91_RS22015 and malE)

38. MALTHPabc
   ATP [cytosol] + H2O [cytosol] + Maltoheptaose [extracellular space] → ADP [cytosol] + H+ [cytosol] + Maltoheptaose [cytosol] + Phosphate [cytosol]
   Genes: IX91_RS03355 and IX91_RS03360 and IX91_RS10515

39. Maltohexaose transport via ABC system
   ATP [cytosol] + H2O [cytosol] + Maltohexaose [extracellular space] → ADP [cytosol] + H+ [cytosol] + Maltohexaose [cytosol] + Phosphate [cytosol]
   Genes: malK and malF and malG and IX91_RS22015 and malE

40. Maltotriose transport via ABC system, EC 3.6.3
   ATP [cytosol] + H2O [cytosol] + Maltotriose [extracellular space] → ADP [cytosol] + H+ [cytosol] + Maltotriose [cytosol] + Phosphate [cytosol]
   Genes: malK and malF and malG and IX91_RS22015 and malE

41. D-mannose transport via PEP:Pyr PTS
   Phosphoenolpyruvate [cytosol] + D-Mannose [extracellular space] → D-Mannose 6-phosphate [cytosol] + Pyruvate [cytosol]
   Genes: IX91_RS05565 or (IX91_RS01510 and ptsP and IX91_RS05565)

42. L-methionine transport via ABC system
   ATP [cytosol] + H2O [cytosol] + L-Methionine [extracellular space] → ADP [cytosol] + H+ [cytosol] + L-Methionine [cytosol] + Phosphate [cytosol]
   Genes: IX91_RS11515 and IX91_RS11510 and metN

43. Magnesium transport in/out via permease (no H+)
   Magnesium [extracellular space] → Magnesium [cytosol]
   Genes: IX91_RS02475 or mgtE

44. Mannitol transport via PEP:Pyr PTS
   Phosphoenolpyruvate [cytosol] + D-Mannitol [extracellular space] → D-Mannitol 1-phosphate [cytosol] + Pyruvate [cytosol]
   Genes: IX91_RS11325 and IX91_RS01895 and ptsI

45. Manganese transport in via proton symport
   H+ [extracellular space] + Mn2+ [extracellular space] → H+ [cytosol] + Mn2+ [cytosol]

46. NADH: quinone oxidoreductas, NQR-type
   4 H+ [cytosol] + Sodium [cytosol] + Nicotinamide adenine dinucleotide - reduced [cytosol] + Ubiquinone-8 [cytosol] → Nicotinamide adenine dinucleotide [cytosol] + Ubiquinol-8 [cytosol] + 3 H+ [periplasm] + Sodium [periplasm]
   Genes: IX91_RS11865 and nqrF and nqrE and IX91_RS11870 and IX91_RS11875 and IX91_RS11880

47. Sodium proton antiporter (H:NA is 2)
   Sodium [cytosol] + 2 H+ [extracellular space] → 2 H+ [cytosol] + Sodium [extracellular space]
   Genes: IX91_RS10775 or nhaA

48. Ammonia ireversible transport (periplasm)
   H+ [periplasm] + Ammonium [periplasm] → H+ [cytosol] + Ammonium [cytosol]
   Genes: IX91_RS02360 or IX91_RS17375 or amt

49. Octadecanoate transport via proton symport
   H+ [extracellular space] + Octadecanoate (n-C18:0) [extracellular space] → H+ [cytosol] + Octadecanoate (n-C18:0) [cytosol]
   Genes: IX91_RS04700

50. Octadecanoate transport via proton symport
   H+ [periplasm] + Octadecanoate (n-C18:0) [periplasm] → H+ [cytosol] + Octadecanoate (n-C18:0) [cytosol]
   Genes: IX91_RS04690

51. Octadecenoate transport via proton symport
   H+ [periplasm] + Octadecenoate (n-C18:1) [periplasm] → H+ [cytosol] + Octadecenoate (n-C18:1) [cytosol]
   Genes: IX91_RS04690

52. Phosphate transport via ABC system, EC 3.6.3.27
   ATP [cytosol] + H2O [cytosol] + Phosphate [extracellular space] → ADP [cytosol] + H+ [cytosol] + 2 Phosphate [cytosol]
   Genes: pstB or (IX91_RS17450 and pstC and pstA and pstB)

53. Phosphate transport in/out via three Na+ symporter
   3 Sodium [extracellular space] + Phosphate [extracellular space] → 3 Sodium [cytosol] + Phosphate [cytosol]
   Genes: IX91_RS02615

54. Putrescine transport via ABC system, EC 3.6.3.31
   ATP [cytosol] + H2O [cytosol] + Putrescine [extracellular space] → ADP [cytosol] + H+ [cytosol] + Phosphate [cytosol] + Putrescine [cytosol]
   Genes: potA and potB and potC and IX91_RS07470

55. Raffinose transport in via proton symport
   H+ [extracellular space] + Raffinose [extracellular space] → H+ [cytosol] + Raffinose [cytosol]

56. D-ribose transport via ABC system, EC 3.6.3.17
   ATP [cytosol] + H2O [cytosol] + D-Ribose [extracellular space] → ADP [cytosol] + H+ [cytosol] + Phosphate [cytosol] + D-Ribose [cytosol]
   Genes: (IX91_RS03355 and IX91_RS03360 and IX91_RS10515) or (rbsD and rbsA and rbsC and rbsB)

57. Ferredoxin:NAD oxidoreductase ( 2 protons traslocation)
   3 H+ [cytosol] + Nicotinamide adenine dinucleotide [cytosol] + Ferredoxin (reduced form 4:2) [cytosol] → Nicotinamide adenine dinucleotide - reduced [cytosol] + 2 H+ [extracellular space] + Ferredoxin (oxidized form 4:2) [cytosol]
   Genes: rsxD and rsxG and IX91_RS10745 and rsxB and rsxA and rsxC

58. L serine reversible transport via proton symport
   H+ [extracellular space] + L-Serine [extracellular space] ⇌ H+ [cytosol] + L-Serine [cytosol]
   Genes: IX91_RS08675

59. Sulfate transport in via proton symport
   H+ [extracellular space] + Sulfate [extracellular space] → H+ [cytosol] + Sulfate [cytosol]
   Genes: IX91_RS08705

60. Spermidine transport via ABC system, EC 3.6.3.31
   ATP [cytosol] + H2O [cytosol] + Spermidine [extracellular space] → ADP [cytosol] + H+ [cytosol] + Phosphate [cytosol] + Spermidine [cytosol]
   Genes: potA and potB and potC and IX91_RS07470

61. Sulfur diffusion
   Sulfur [extracellular space] ⇌ Sulfur [cytosol]
   Genes: none (spontaneous)

62. Succinate efflux via proton symport
   H+ [cytosol] + Succinate [cytosol] → H+ [extracellular space] + Succinate [extracellular space]
   Genes: dcuC

63. Sucrose transport via PEP:Pyr PTS
   Phosphoenolpyruvate [cytosol] + Sucrose [extracellular space] → Pyruvate [cytosol] + Sucrose 6-phosphate [cytosol]
   Genes: IX91_RS06335 or (IX91_RS01510 and ptsP and WP_004746638.1)

64. Thiamine transport via ABC system
   ATP [cytosol] + H2O [cytosol] + Thiamin [extracellular space] → ADP [cytosol] + H+ [cytosol] + Phosphate [cytosol] + Thiamin [cytosol]
   Genes: WP_004747167.1 and thiP and thiQ

65. Thymidine transport in via proton symport
   H+ [extracellular space] + Thymidine [extracellular space] → H+ [cytosol] + Thymidine [cytosol]
   Genes: IX91_RS11990

66. Trehalose  transport via ABC system
   ATP [cytosol] + H2O [cytosol] + Trehalose [extracellular space] → ADP [cytosol] + H+ [cytosol] + Phosphate [cytosol] + Trehalose [cytosol]
   Genes: IX91_RS03355 and IX91_RS03360 and IX91_RS10515

67. Trehalose transport via PEP:Pyr PTS, EC 2.7.1.69
   Phosphoenolpyruvate [cytosol] + Trehalose [extracellular space] → Pyruvate [cytosol] + Alpha,alpha'-Trehalose 6-phosphate [cytosol]
   Genes: IX91_RS11325 and treB and ptsI and crr

68. L tryptophan reversible transport via proton symport
   H+ [extracellular space] + L-Tryptophan [extracellular space] ⇌ H+ [cytosol] + L-Tryptophan [cytosol]
   Genes: IX91_RS23225

69. Tetradecanoate transport via proton symport
   H+ [extracellular space] + Tetradecanoate (n-C14:0) [extracellular space] → H+ [cytosol] + Tetradecanoate (n-C14:0) [cytosol]
   Genes: IX91_RS04700

70. L tyrosine reversible transport via proton symport
   H+ [extracellular space] + L-Tyrosine [extracellular space] ⇌ H+ [cytosol] + L-Tyrosine [cytosol]
   Genes: IX91_RS18815

71. Uracil transport in via proton symport
   H+ [extracellular space] + Uracil [extracellular space] → H+ [cytosol] + Uracil [cytosol]
   Genes: IX91_RS10870

72. L valine reversible transport via proton symport
   H+ [extracellular space] + L-Valine [extracellular space] ⇌ H+ [cytosol] + L-Valine [cytosol]
   Genes: brnQ

73. Xanthine transport in via proton symport
   H+ [extracellular space] + Xanthine [extracellular space] → H+ [cytosol] + Xanthine [cytosol]
   Genes: IX91_RS16040

74. Formate transport in via proton symport
   Formate [extracellular space] + H+ [extracellular space] → Formate [cytosol] + H+ [cytosol]
   Genes: focA or IX91_RS08010

75. Formate transport via diffusion
   Formate [cytosol] → Formate [extracellular space]
   Genes: focA

Subsystem: Transport